Glycerol degradation via glycerol kinase pathway in Halomonas organivorans

Class: Polyol metabolism. Proteins placed by automatic annotation (unreviewed entries).

Sub-pathway: sn-glycerol 3-phosphate from glycerol
Step 1 of 1: glycerol kinase (EC 2.7.1.30). Genes: glpK (FHR96_001499, A0A7W5BXH8)
  glycerol + ATP = sn-glycerol 3-phosphate + ADP + H(+) [RHEA:21644]
